Organism: Methanotorris igneus Kol 5. Proteins placed by automatic annotation (unreviewed entries).

Sub-pathway: CoA from (R)-pantothenate
Step 3 of 5: phosphopantothenoylcysteine decarboxylase (EC 4.1.1.36); phosphopantothenate--cysteine ligase (CTP) (EC 6.3.2.5). Genes: coaBC (Metig_0407, F6BB78)
  N-[(R)-4-phosphopantothenoyl]-L-cysteine + H(+) = (R)-4'-phosphopantetheine + CO2 [RHEA:16793]
  (R)-4'-phosphopantothenate + L-cysteine + CTP = N-[(R)-4-phosphopantothenoyl]-L-cysteine + CMP + diphosphate + H(+) [RHEA:19397]
Step 4 of 5: pantetheine-phosphate adenylyltransferase (EC 2.7.7.3). Genes: coaD (Metig_0776, F6BCW1)
  (R)-4'-phosphopantetheine + ATP + H(+) = 3'-dephospho-CoA + diphosphate [RHEA:19801]

Not placed at a step:
Member: aspartate 1-decarboxylase (EC 4.1.1.11); tyrosine decarboxylase (EC 4.1.1.25). Genes: mfnA (Metig_1285, F6BEM5)
  L-aspartate + H(+) = beta-alanine + CO2 [RHEA:19497]
  L-tyrosine + H(+) = tyramine + CO2 [RHEA:14345]
Member: 4-phosphopantoate--beta-alanine ligase (EC 6.3.2.36). Genes: Metig_1648 (F6BBH3)
  (R)-4-phosphopantoate + beta-alanine + ATP = (R)-4'-phosphopantothenate + AMP + diphosphate + H(+) [RHEA:27930]
Member: pantoate kinase (EC 2.7.1.169). Genes: Metig_0270 (F6BAD6)
  (R)-pantoate + ATP = (R)-4-phosphopantoate + ADP + H(+) [RHEA:28246]
Member: GTP-dependent dephospho-CoA kinase (EC 2.7.1.237). Genes: Metig_1028 (F6BDK9)
  3'-dephospho-CoA + GTP = GDP + CoA + H(+) [RHEA:61156]

Pathway: coenzyme A biosynthesis (cofactor biosynthesis) in Methanotorris igneus Kol 5.
